Starch and sucrose metabolism in Arthroderma benhamiae (strain ATCC MYA-4681 / CBS 112371)
Subsystem of Path2Models BMID000000141028, a genome-scale metabolic model of Arthroderma benhamiae (strain ATCC MYA-4681 / CBS 112371). It holds 21 reactions and 21 genes.
The model assigns no subsystems; reactions are grouped by the KEGG pathway of their KEGG reaction, so a group may be only a fragment of its pathway. Arrows are two-way because the pipeline did not curate directions.

1. alpha-D-Glucose 6-phosphate ketol-isomerase, EC 5.3.1.9
   beta-D-fructofuranose 6-phosphate(2-) <-> alpha-D-glucose 6-phosphate(2-)  (intracellular)
   Genes: ARB_05179

2. alpha-D-Glucose 1-phosphate 1,6-phosphomutase, EC 5.4.2.10, 5.4.2.2, 5.4.2.5, 5.4.2.6, 5.4.2.8
   alpha-D-glucose 6-phosphate(2-) <-> alpha-D-glucose 1-phosphate(2-)  (intracellular)
   Genes: ARB_02523 or ARB_05514

3. UTP:alpha-D-glucose-1-phosphate uridylyltransferase, EC 2.7.7.9
   H(+) + diphosphate(3-) + UDP-D-glucose(2-) <-> H(+) + UTP (3-) + alpha-D-glucose 1-phosphate(2-)  (intracellular)
   Genes: ARB_00255

4. 1,4-alpha-D-Glucan:orthophosphate alpha-D-glucosyltransferase, EC 2.4.1.1
   linear maltodextrin + alpha-D-glucose 1-phosphate(2-) <-> starch + phosphate  (intracellular)
   Genes: ARB_01452

5. Dextrin 6-alpha-D-glucanohydrolase, EC 3.2.1.33
   linear maltodextrin + alpha-D-glucose <-> starch + H2O  (intracellular)
   Genes: ARB_07179

6. 1,4-alpha-D-Glucan:1,4-alpha-D-glucan 6-alpha-D-(1,4-alpha-D-glucano)-transferase, EC 2.4.1.18
   linear maltodextrin <-> starch  (intracellular)
   Genes: ARB_07058

7. 1,4-alpha-D-Glucan glucanohydrolase, EC 3.2.1.1
   starch <-> starch + H2O  (intracellular)
   Genes: ARB_01830

8. 1,4-alpha-D-Glucan glucohydrolase, EC 3.2.1.10, 3.2.1.3
   starch + H2O <-> starch + alpha-D-glucose  (intracellular)
   Genes: ARB_02327

9. ATP:alpha-D-glucose 6-phosphotransferase, EC 2.7.1.1, 2.7.1.2
   H(+) + alpha-D-glucose 6-phosphate(2-) + ADP <-> ATP + alpha-D-glucose  (intracellular)
   Genes: ARB_01999 or ARB_05065 or ARB_05100

10. sucrose alpha-glucohydrolase, EC 3.2.1.20, 3.2.1.21, 3.2.1.22, 3.2.1.26, 3.2.1.48
   sucrose + H2O <-> beta-D-fructofuranose + alpha-D-glucose  (intracellular)
   Genes: ARB_02101

11. D-Glucoside glucohydrolase, EC 3.2.1.21
   H2O + D-glucoside <-> a primary alcohol + alpha-D-glucose  (intracellular)
   Genes: ARB_05654 or ARB_07634

12. maltose glucohydrolase, EC 3.2.1.20
   maltose + H2O <-> 2 alpha-D-glucose  (intracellular)
   Genes: ARB_02101 or ARB_07179

13. alpha-D-Glucose 6-phosphate phosphohydrolase, EC 3.1.3.9
   H2O + alpha-D-glucose 6-phosphate(2-) <-> phosphate + alpha-D-glucose  (intracellular)
   Genes: ARB_01999 or ARB_05065 or ARB_05100

14. ATP:D-fructose 6-phosphotransferase, EC 2.7.1.1, 2.7.1.4
   H(+) + ADP + beta-D-fructofuranose 6-phosphate(2-) <-> beta-D-fructofuranose + ATP  (intracellular)
   Genes: ARB_01999 or ARB_05065 or ARB_05100

15. UDPglucose:D-glucose-6-phosphate 1-alpha-D-glucosyltransferase, EC 2.4.1.15
   H(+) + UDP + alpha,alpha-trehalose 6-phosphate(2-) <-> alpha-D-glucose 6-phosphate(2-) + UDP-D-glucose(2-)  (intracellular)
   Genes: ARB_00915 or ARB_02090 or ARB_02469 or ARB_07443

16. UDP-glucose:glycogen 4-alpha-D-glucosyltransferase, EC 2.4.1.11
   UDP + linear maltodextrin <-> UDP-D-glucose(2-) + linear maltodextrin  (intracellular)
   Genes: ARB_06804

17. 1,4-alpha-D-Glucan:1,4-alpha-D-glucan 4-alpha-D-glycosyltransferase, EC 2.4.1.25
   maltose <-> D-glucopyranose + linear maltodextrin  (intracellular)
   Genes: ARB_07179 or ARB_02101

18. alpha,alpha-trehalose glucohydrolase, EC 3.2.1.28
   alpha,alpha-trehalose + H2O <-> 2 D-glucopyranose  (intracellular)
   Genes: ARB_07813

19. cellobiose glucohydrolase, EC 3.2.1.21
   H2O + cellobiose <-> 2 beta-D-glucose  (intracellular)
   Genes: ARB_05654 or ARB_07634

20. 1,4-beta-D-Glucan glucohydrolase, EC 3.2.1.21
   H2O + Cellulose <-> beta-D-glucose + Cellulose  (intracellular)
   Genes: ARB_05654 or ARB_07634

21. Trehalose-6-phosphate phosphohydrolase, EC 3.1.3.12
   H2O + alpha,alpha-trehalose 6-phosphate(2-) <-> alpha,alpha-trehalose + phosphate  (intracellular)
   Genes: ARB_00915 or ARB_02469